AGORA2 Bacillus cereus subsp cytotoxis NVH 391 98: Transport, extracellular (part 1 of 2)
Organism: Bacillus cereus subsp cytotoxis NVH 391 98
192 reactions and 167 genes.

1. 2-Hydroxyphenylacetate transport in via proton symport reversible
   2-Hydroxyphenylacetate [extracellular space] + H+ [extracellular space] ⇌ 2-Hydroxyphenylacetate [cytosol] + H+ [cytosol]

2. 2-Oxobutanoate transport via proton symport, reversible
   2-Oxobutanoate [extracellular space] + H+ [extracellular space] ⇌ 2-Oxobutanoate [cytosol] + H+ [cytosol]

3. 3-Hydroxyphenylacetate transport in via proton symport reversible
   3-Hydroxyphenylacetate [extracellular space] + H+ [extracellular space] ⇌ 3-Hydroxyphenylacetate [cytosol] + H+ [cytosol]

4. (3,4-dihydroxyphenyl)acetate transport in via proton symport reversible
   (3,4-dihydroxyphenyl)acetate [extracellular space] + H+ [extracellular space] ⇌ (3,4-dihydroxyphenyl)acetate [cytosol] + H+ [cytosol]

5. 5-aminosalicylic acid permease
   5-Aminosalicylic Acid (Mesalamine) [extracellular space] ⇌ 5-Aminosalicylic Acid (Mesalamine) [cytosol]

6. N-Acetyl-5-Aminosalicylic Acid permease
   N-Acetyl-5-Aminosalicylic Acid [cytosol] ⇌ N-Acetyl-5-Aminosalicylic Acid [extracellular space]

7. Acetoacetate Transport via Proton Symport
   Acetoacetate [extracellular space] + H+ [extracellular space] ⇌ Acetoacetate [cytosol] + H+ [cytosol]
   Genes: BCER98_RS10760
   MetaNetX MNXR95207

8. Acetaldehyde Reversible Transport
   Acetaldehyde [extracellular space] ⇌ Acetaldehyde [cytosol]
   MetaNetX MNXR95212

9. N-Acetyl-D-glucosamine transport via PEP:Pyr PTS, EC 2.7.1.69
   N-acetyl-D-glucosamine [extracellular space] + Phosphoenolpyruvate [cytosol] → N-acetyl-D-glucosamine 6-phosphate(2-) [cytosol] + Pyruvate [cytosol]
   Genes: (ptsG or nagE) and unknown gene and (ptsG or nagE) and ptsP
   MetaNetX MNXR81468

10. Transport of Pyruvate Reversible via Proton Symport
   H+ [extracellular space] + Pyruvate [extracellular space] ⇌ H+ [cytosol] + Pyruvate [cytosol]

11. N-Acetylisoniazid permease
   N-Acetylisoniazid [cytosol] ⇌ N-Acetylisoniazid [extracellular space]

12. R acetoin diffusion
   (R)-Acetoin [extracellular space] ⇌ (R)-Acetoin [cytosol]

13. acetate transporter
   Acetate [extracellular space] ⇌ Acetate [cytosol]

14. Adenosine Transport Cnt3
   Adenosine [extracellular space] + H+ [extracellular space] ⇌ Adenosine [cytosol] + H+ [cytosol]
   Genes: BCER98_RS18395 or BCER98_RS17940
   MetaNetX MNXR491

15. Adenosylcobalamin transport via ABC system
   Adenosylcobalamin [extracellular space] + ATP [cytosol] + H2O [cytosol] → Adenosylcobalamin [cytosol] + ADP [cytosol] + H+ [cytosol] + phosphate [cytosol]
   Genes: 315749.4.2470_54.peg
   MetaNetX MNXR79875

16. L-alanyl-L-aspartate transport via ABC system
   L-alanyl-L-aspartate [extracellular space] + ATP [cytosol] + H2O [cytosol] → ADP [cytosol] + L-alanyl-L-aspartate [cytosol] + H+ [cytosol] + phosphate [cytosol]
   Genes: (BCER98_RS04955 or BCER98_RS01290 or BCER98_RS01120) or (BCER98_RS03120 or BCER98_RS01110 or opp3C or opp4C) or (BCER98_RS04950 or BCER98_RS01285 or BCER98_RS01115 or BCER98_RS03135) or (BCER98_RS08020 or BCER98_RS07565 or BCER98_RS11415 or BCER98_RS04965 or opp4A or BCER98_RS11410 or BCER98_RS01270 or BCER98_RS09945 or BCER98_RS07680 or BCER98_RS01125)
   MetaNetX MNXR66728

17. L-alanyl-L-glutamine transport via ABC system
   L-alanyl-L-glutamine [extracellular space] + ATP [cytosol] + H2O [cytosol] → ADP [cytosol] + L-alanyl-L-glutamine [cytosol] + H+ [cytosol] + phosphate [cytosol]
   Genes: (BCER98_RS01120 or BCER98_RS01290 or BCER98_RS04955) or (opp4C or opp3C or BCER98_RS01110 or BCER98_RS03120) or (BCER98_RS03135 or BCER98_RS01115 or BCER98_RS01285 or BCER98_RS04950) or (BCER98_RS11415 or BCER98_RS07565 or BCER98_RS04965 or BCER98_RS08020 or BCER98_RS07680 or BCER98_RS09945 or BCER98_RS01125 or opp4A or BCER98_RS01270 or BCER98_RS11410)
   MetaNetX MNXR66733

18. L-alanyl-L-glutamate transport via ABC system
   L-alanyl-L-glutamate [extracellular space] + ATP [cytosol] + H2O [cytosol] → ADP [cytosol] + L-alanyl-L-glutamate [cytosol] + H+ [cytosol] + phosphate [cytosol]
   Genes: (BCER98_RS01290 or BCER98_RS04955 or BCER98_RS01120) or (opp4C or opp3C or BCER98_RS01110 or BCER98_RS03120) or (BCER98_RS04950 or BCER98_RS01285 or BCER98_RS01115 or BCER98_RS03135) or (BCER98_RS01270 or BCER98_RS11410 or opp4A or BCER98_RS01125 or BCER98_RS07680 or BCER98_RS09945 or BCER98_RS08020 or BCER98_RS04965 or BCER98_RS11415 or BCER98_RS07565)
   MetaNetX MNXR27782

19. L-alanylglycine transport via ABC system
   L-alanylglycine [extracellular space] + ATP [cytosol] + H2O [cytosol] → ADP [cytosol] + L-alanylglycine [cytosol] + H+ [cytosol] + phosphate [cytosol]
   Genes: (BCER98_RS01120 or BCER98_RS01290 or BCER98_RS04955) or (opp4C or BCER98_RS01110 or opp3C or BCER98_RS03120) or (BCER98_RS01115 or BCER98_RS03135 or BCER98_RS04950 or BCER98_RS01285) or (BCER98_RS11415 or BCER98_RS07565 or BCER98_RS04965 or BCER98_RS08020 or BCER98_RS07680 or BCER98_RS09945 or BCER98_RS01125 or opp4A or BCER98_RS01270 or BCER98_RS11410)
   MetaNetX MNXR66734

20. L-alanyl-L-histidine transport via ABC system
   L-alanyl-L-histidine [extracellular space] + ATP [cytosol] + H2O [cytosol] → ADP [cytosol] + L-alanyl-L-histidine [cytosol] + H+ [cytosol] + phosphate [cytosol]
   Genes: (BCER98_RS01120 or BCER98_RS01290 or BCER98_RS04955) or (BCER98_RS01110 or opp3C or BCER98_RS03120 or opp4C) or (BCER98_RS04950 or BCER98_RS01285 or BCER98_RS01115 or BCER98_RS03135) or (BCER98_RS07680 or BCER98_RS09945 or BCER98_RS01125 or opp4A or BCER98_RS01270 or BCER98_RS11410 or BCER98_RS11415 or BCER98_RS07565 or BCER98_RS04965 or BCER98_RS08020)
   MetaNetX MNXR66735

21. L-alanyl-L-leucine transport via ABC system
   L-alanyl-L-leucine [extracellular space] + ATP [cytosol] + H2O [cytosol] → ADP [cytosol] + L-alanyl-L-leucine [cytosol] + H+ [cytosol] + phosphate [cytosol]
   Genes: (BCER98_RS01290 or BCER98_RS04955 or BCER98_RS01120) or (BCER98_RS01110 or opp3C or BCER98_RS03120 or opp4C) or (BCER98_RS04950 or BCER98_RS01285 or BCER98_RS01115 or BCER98_RS03135) or (BCER98_RS08020 or BCER98_RS11415 or BCER98_RS07565 or BCER98_RS04965 or opp4A or BCER98_RS01270 or BCER98_RS11410 or BCER98_RS07680 or BCER98_RS09945 or BCER98_RS01125)
   MetaNetX MNXR66736

22. L-alanyl-L-threonine transport via ABC system
   L-alanyl-L-threonine [extracellular space] + ATP [cytosol] + H2O [cytosol] → ADP [cytosol] + L-alanyl-L-threonine [cytosol] + H+ [cytosol] + phosphate [cytosol]
   Genes: (BCER98_RS01120 or BCER98_RS01290 or BCER98_RS04955) or (opp4C or BCER98_RS03120 or BCER98_RS01110 or opp3C) or (BCER98_RS01115 or BCER98_RS03135 or BCER98_RS01285 or BCER98_RS04950) or (BCER98_RS04965 or BCER98_RS07565 or BCER98_RS11415 or BCER98_RS08020 or BCER98_RS01125 or BCER98_RS09945 or BCER98_RS07680 or BCER98_RS11410 or BCER98_RS01270 or opp4A)
   MetaNetX MNXR79909

23. Alanine-Sodium symporter
   L-alanine [extracellular space] + Sodium [extracellular space] ⇌ L-alanine [cytosol] + Sodium [cytosol]
   Genes: BCER98_RS03055 or BCER98_RS18400 or BCER98_RS04115
   MetaNetX MNXR637

24. arbutin transport via PEP:Pyr PTS
   Arbutin [extracellular space] + Phosphoenolpyruvate [cytosol] → Arbutin 6-phosphate [cytosol] + Pyruvate [cytosol]
   Genes: BCER98_RS04385 and ptsP and BCER98_RS04385 and unknown gene and BCER98_RS04385
   MetaNetX MNXR27756

25. L-arginine transport via ABC system, EC 3.6.3.21
   L-arginine [extracellular space] + ATP [cytosol] + H2O [cytosol] → ADP [cytosol] + L-arginine [cytosol] + H+ [cytosol] + phosphate [cytosol]
   Genes: 315749.4.2911_27.peg or 315749.4.2912_28.peg or 315749.4.2913_29.peg
   MetaNetX MNXR785

26. Y+Lat2 Utilized Transport
   L-arginine [extracellular space] + Ornithine [cytosol] ⇌ L-arginine [cytosol] + Ornithine [extracellular space]
   Genes: 315749.4.362.peg or 315749.4.703.peg
   MetaNetX MNXR30738

27. L arginine transport in via proton symport
   L-arginine [extracellular space] + H+ [extracellular space] → L-arginine [cytosol] + H+ [cytosol]
   Genes: BCER98_RS11835 or BCER98_RS03315 or BCER98_RS03080
   MetaNetX MNXR786

28. arsenobetaine transport in via ABC system
   Arsenobetaine [extracellular space] + ATP [cytosol] + H2O [cytosol] → ADP [cytosol] + Arsenobetaine [cytosol] + H+ [cytosol] + phosphate [cytosol]
   Genes: BCER98_RS09825 and BCER98_RS09820 and BCER98_RS09830
   MetaNetX MNXR79898

29. arsenobetaine transport in via proton symport
   Arsenobetaine [extracellular space] + H+ [extracellular space] ⇌ Arsenobetaine [cytosol] + H+ [cytosol]
   Genes: opuD or opuD
   MetaNetX MNXR79899

30. L-asparagine reversible transport via proton symport
   L-asparagine [extracellular space] + H+ [extracellular space] ⇌ L-asparagine [cytosol] + H+ [cytosol]
   MetaNetX MNXR849

31. arsenite transport via diffusion
   arsenite [extracellular space] ⇌ arsenite [cytosol]
   Genes: BCER98_RS17820 or BCER98_RS11190
   MetaNetX MNXR854

32. Arsenate transport via permease
   arsenate [extracellular space] ⇌ arsenate [cytosol]
   Genes: BCER98_RS11190 or BCER98_RS17820
   MetaNetX MNXR66725

33. Aspartate transport via proton symport (2 H) irreversible
   L-aspartate [extracellular space] + 2 H+ [extracellular space] → L-aspartate [cytosol] + 2 H+ [cytosol]
   Genes: BCER98_RS11420

34. L-aspartate reversible transport via proton symport
   L-aspartate [extracellular space] + H+ [extracellular space] ⇌ L-aspartate [cytosol] + H+ [cytosol]
   Genes: gltP
   MetaNetX MNXR873

35. Transport of (R)-3-hydroxybutanoate [extraorganism-cytosol](passive)
   (R)-3-hydroxybutyrate [extracellular space] ⇌ (R)-3-hydroxybutyrate [cytosol]
   Genes: BCER98_RS08490
   MetaNetX MNXR29431

36. R R butanediol transport inout via diffusion reversible
   R R 2 3 Butanediol [cytosol] ⇌ R R 2 3 Butanediol [extracellular space]

37. Biotin transport via ABC system
   ATP [cytosol] + Biotin [extracellular space] + H2O [cytosol] → ADP [cytosol] + Biotin [cytosol] + H+ [cytosol] + phosphate [cytosol]
   Genes: 315749.4.3598_16.peg
   MetaNetX MNXR27598

38. butanesulfonate transport via ABC system
   ATP [cytosol] + butanesulfonate [extracellular space] + H2O [cytosol] → ADP [cytosol] + butanesulfonate [cytosol] + H+ [cytosol] + phosphate [cytosol]
   Genes: BCER98_RS10250 and BCER98_RS10255 and BCER98_RS10260
   MetaNetX MNXR55116

39. Butyrate Transport via Proton Symport, Reversible
   Butyrate [extracellular space] + H+ [extracellular space] ⇌ Butyrate [cytosol] + H+ [cytosol]
   Genes: BCER98_RS10760
   MetaNetX MNXR96353

40. Benzamide transport via proton symport
   Benzamide [extracellular space] + H+ [extracellular space] ⇌ Benzamide [cytosol] + H+ [cytosol]

41. beta-glucuronidase reaction product export Benzoate
   benzoate [cytosol] → benzoate [extracellular space]

42. Calcium transport via proton antiport, irreversible
   calcium(2+) [extracellular space] + H+ [cytosol] → calcium(2+) [cytosol] + H+ [extracellular space]
   Genes: cax or cax
   MetaNetX MNXR1036

43. cadmium transport out via ABC system, EC 3.6.3.3, 3.6.3.46
   ATP [cytosol] + Cadmium [cytosol] + H2O [cytosol] → ADP [cytosol] + Cadmium [extracellular space] + H+ [cytosol] + phosphate [cytosol]
   Genes: BCER98_RS02965 or BCER98_RS02290
   MetaNetX MNXR19981

44. cellobiose transport via PEPPyr PTS
   cellobiose [extracellular space] + Phosphoenolpyruvate [cytosol] → 6-Phospho-beta-D-glucosyl-(1,4)-D-glucose [cytosol] + Pyruvate [cytosol]
   Genes: ((BCER98_RS18955 or BCER98_RS18940) and celB) or BCER98_RS18950
   MetaNetX MNXR66727

45. L-cysteinylglycine transport via ABC system
   ATP [cytosol] + L-cysteinylglycine [extracellular space] + H2O [cytosol] → ADP [cytosol] + L-cysteinylglycine [cytosol] + H+ [cytosol] + phosphate [cytosol]
   Genes: (BCER98_RS01120 or BCER98_RS01290 or BCER98_RS04955) or (opp4C or BCER98_RS01110 or opp3C or BCER98_RS03120) or (BCER98_RS03135 or BCER98_RS01115 or BCER98_RS04950 or BCER98_RS01285) or (opp4A or BCER98_RS11410 or BCER98_RS01270 or BCER98_RS09945 or BCER98_RS07680 or BCER98_RS01125 or BCER98_RS08020 or BCER98_RS07565 or BCER98_RS11415 or BCER98_RS04965)
   MetaNetX MNXR1130

46. citrate transport in via proton symport
   Citrate [extracellular space] + H+ [extracellular space] → Citrate [cytosol] + H+ [cytosol]

47. CO2 Transporter via Diffusion
   CO2 [extracellular space] ⇌ CO2 [cytosol]
   MetaNetX MNXR96810

48. cobalt transport in/out via permease (no H+)
   Co2+ [cytosol] ⇌ Co2+ [extracellular space]
   Genes: corA or corA or BCER98_RS08055
   MetaNetX MNXR82021

49. Crotono-betaine ABC transport
   ATP [cytosol] + crotonobetaine [extracellular space] + H2O [cytosol] → ADP [cytosol] + crotonobetaine [cytosol] + H+ [cytosol] + phosphate [cytosol]
   Genes: BCER98_RS09820 and BCER98_RS09825 and BCER98_RS09830
   MetaNetX MNXR1315

50. L-cysteine reversible transport via proton symport
   L-cysteine [extracellular space] + H+ [extracellular space] ⇌ L-cysteine [cytosol] + H+ [cytosol]

51. Cytidine Transport in via Proton Symport, Reversible
   Cytidine [extracellular space] + H+ [extracellular space] ⇌ Cytidine [cytosol] + H+ [cytosol]
   Genes: BCER98_RS17940 or BCER98_RS18395
   MetaNetX MNXR1379

52. deoxyadenosine transport in via proton symport reversible
   2-deoxyadenosine [extracellular space] + H+ [extracellular space] ⇌ 2-deoxyadenosine [cytosol] + H+ [cytosol]
   Genes: unknown gene and (BCER98_RS18395 or BCER98_RS17940)
   MetaNetX MNXR1406

53. D-Alanine Transport via Proton Symport
   D-alanine [extracellular space] + H+ [extracellular space] ⇌ D-alanine [cytosol] + H+ [cytosol]
   Genes: BCER98_RS03275 or (BCER98_RS03275 and unknown gene)
   MetaNetX MNXR97135

54. deoxycytidine transport in via proton symport reversible
   Deoxycytidine [extracellular space] + H+ [extracellular space] ⇌ Deoxycytidine [cytosol] + H+ [cytosol]
   Genes: BCER98_RS17940 or BCER98_RS18395
   MetaNetX MNXR1480

55. Dextrin uptake via ABC transporter
   ATP [cytosol] + Dextrin [extracellular space] + H2O [cytosol] → ADP [cytosol] + Dextrin [cytosol] + H+ [cytosol] + phosphate [cytosol]

56. Gemcitabine (2,2-difluorodeoxycytidine) Purine nucleoside ABC transporter
   ATP [cytosol] + Gemcitabine [extracellular space] + H2O [cytosol] → ADP [cytosol] + Gemcitabine [cytosol] + H+ [cytosol] + phosphate [cytosol]

57. 2,2-Difluorodeoxyuridine export
   2,2-Difluorodeoxyuridine [cytosol] → 2,2-Difluorodeoxyuridine [extracellular space]

58. deoxyguanosine transport in via proton symport
   Deoxyguanosine [extracellular space] + H+ [extracellular space] → Deoxyguanosine [cytosol] + H+ [cytosol]
   Genes: BCER98_RS18395 or BCER98_RS17940
   MetaNetX MNXR1529

59. deoxyinosine transport in via proton symport
   Deoxyinosine [extracellular space] + H+ [extracellular space] → Deoxyinosine [cytosol] + H+ [cytosol]
   Genes: BCER98_RS18395 or BCER98_RS17940
   MetaNetX MNXR1603

60. Deoxyribose transport via ABC system
   ATP [cytosol] + 2-deoxy-D-ribose [extracellular space] + H2O [cytosol] → ADP [cytosol] + 2-deoxy-D-ribose [cytosol] + H+ [cytosol] + phosphate [cytosol]
   Genes: BCER98_RS03170 and BCER98_RS03175 and rbsD and rbsB
   MetaNetX MNXR53371

61. d_Serine transport via proton symport
   H+ [extracellular space] + D-serine [extracellular space] ⇌ H+ [cytosol] + D-serine [cytosol]
   Genes: BCER98_RS03275
   MetaNetX MNXR1803

62. deoxyuridine transport in via proton symport
   Deoxyuridine [extracellular space] + H+ [extracellular space] → Deoxyuridine [cytosol] + H+ [cytosol]
   Genes: BCER98_RS18395 or BCER98_RS17940
   MetaNetX MNXR1815

63. D-Lactate Transport via Proton Symport
   H+ [extracellular space] + D-lactate [extracellular space] ⇌ H+ [cytosol] + D-lactate [cytosol]
   MetaNetX MNXR97838

64. ethanesulfonate transport via ABC system
   ATP [cytosol] + ethanesulfonate [extracellular space] + H2O [cytosol] → ADP [cytosol] + ethanesulfonate [cytosol] + H+ [cytosol] + phosphate [cytosol]
   Genes: BCER98_RS10260 and BCER98_RS10255 and BCER98_RS10250
   MetaNetX MNXR68817

65. ethanol reversible transport via proton symport
   Ethanol [extracellular space] + H+ [extracellular space] ⇌ Ethanol [cytosol] + H+ [cytosol]

66. iron (II) transport via ABC system
   ATP [cytosol] + Fe2+ [extracellular space] + H2O [cytosol] → ADP [cytosol] + Fe2+ [cytosol] + H+ [cytosol] + phosphate [cytosol]
   Genes: BCER98_RS03355 or feoB or BCER98_RS03360
   MetaNetX MNXR2211

67. iron (III) transport via ABC system, EC 3.6.3.30
   ATP [cytosol] + Fe3+ [extracellular space] + H2O [cytosol] → ADP [cytosol] + Fe3+ [cytosol] + H+ [cytosol] + phosphate [cytosol]
   MetaNetX MNXR2227

68. Ferrichrome transport via ABC module
   ATP [cytosol] + Ferrichrome [extracellular space] + H2O [cytosol] → ADP [cytosol] + Ferrichrome [cytosol] + H+ [cytosol] + phosphate [cytosol]
   Genes: (BCER98_RS01955 or BCER98_RS19650) and unknown genes
   MetaNetX MNXR2233

69. Folate Transport by ABCa11
   ATP [cytosol] + Folate [cytosol] + H2O [cytosol] → ADP [cytosol] + Folate [extracellular space] + H+ [cytosol] + phosphate [cytosol]
   Genes: 315749.4.134_27.peg or 315749.4.135_27.peg or 315749.4.136_26.peg

70. formate transport in via proton symport
   Formate [extracellular space] + H+ [extracellular space] ⇌ Formate [cytosol] + H+ [cytosol]
   Genes: BCER98_RS12180
   MetaNetX MNXR2278

71. D-fructose transport via PEP:Pyr PTS
   D-Fructose [extracellular space] + Phosphoenolpyruvate [cytosol] → D-Fructose 1-phosphate [cytosol] + Pyruvate [cytosol]
   Genes: ptsP and BCER98_RS12145 and unknown gene and BCER98_RS12145 and BCER98_RS12145
   MetaNetX MNXR82881

72. Transport of D-Fructose via Uniport
   D-Fructose [extracellular space] ⇌ D-Fructose [cytosol]
   MetaNetX MNXR99663

73. Fumarate transport via proton symport (2 H)
   Fumarate [extracellular space] + 2 H+ [extracellular space] → Fumarate [cytosol] + 2 H+ [cytosol]
   Genes: BCER98_RS11420
   MetaNetX MNXR2343

74. Galactitol transport via PEP:Pyr PTS
   galactitol [extracellular space] + Phosphoenolpyruvate [cytosol] → Galactitol 1-phosphate [cytosol] + Pyruvate [cytosol]
   Genes: unknown genes and ptsP and unknown gene
   MetaNetX MNXR2532

75. D-glucosamine transport via PEP:Pyr PTS
   D-Glucosamine [extracellular space] + Phosphoenolpyruvate [cytosol] → D-Glucosamine 6-phosphate [cytosol] + Pyruvate [cytosol]
   Genes: ptsP and unknown gene
   MetaNetX MNXR2545

76. gbbtn[c] ABC transport
   ATP [cytosol] + gamma-butyrobetaine [extracellular space] + H2O [cytosol] → ADP [cytosol] + gamma-butyrobetaine [cytosol] + H+ [cytosol] + phosphate [cytosol]
   Genes: BCER98_RS09830 and BCER98_RS09820 and BCER98_RS09825
   MetaNetX MNXR93926

77. D-gluconate transport via proton symport, reversible
   D-gluconate [extracellular space] + H+ [extracellular space] ⇌ D-gluconate [cytosol] + H+ [cytosol]
   Genes: BCER98_RS08655
   MetaNetX MNXR2667

78. D-glucose transport via ABC system, EC 3.6.3.17
   ATP [cytosol] + D-glucose [extracellular space] + H2O [cytosol] → ADP [cytosol] + D-glucose [cytosol] + H+ [cytosol] + phosphate [cytosol]
   MetaNetX MNXR93922

79. D-glucose transport via PEP:Pyr PTS
   D-glucose [extracellular space] + Phosphoenolpyruvate [cytosol] → D-Glucose 6-phosphate [cytosol] + Pyruvate [cytosol]
   Genes: unknown genes and BCER98_RS19360) or unknown genes and ptsP and unknown gene and BCER98_RS19360) or (BCER98_RS02090 and BCER98_RS02090)
   MetaNetX MNXR93928

80. L-glutamate transport via proton symport, reversible
   L-glutamate [extracellular space] + H+ [extracellular space] ⇌ L-glutamate [cytosol] + H+ [cytosol]
   Genes: BCER98_RS06020 or gltP
   MetaNetX MNXR31615

81. Glycyl-L-asparagine transport via ABC system
   ATP [cytosol] + Glycyl-L-asparagine [extracellular space] + H2O [cytosol] → ADP [cytosol] + Glycyl-L-asparagine [cytosol] + H+ [cytosol] + phosphate [cytosol]
   Genes: (BCER98_RS01120 or BCER98_RS04955 or BCER98_RS01290) or (BCER98_RS03120 or BCER98_RS01110 or opp3C or opp4C) or (BCER98_RS04950 or BCER98_RS01285 or BCER98_RS01115 or BCER98_RS03135) or (BCER98_RS11410 or BCER98_RS01270 or opp4A or BCER98_RS01125 or BCER98_RS09945 or BCER98_RS07680 or BCER98_RS08020 or BCER98_RS04965 or BCER98_RS07565 or BCER98_RS11415)
   MetaNetX MNXR66738

82. Glycyl-L-aspartate transport via ABC system
   ATP [cytosol] + Glycyl-L-aspartate [extracellular space] + H2O [cytosol] → ADP [cytosol] + Glycyl-L-aspartate [cytosol] + H+ [cytosol] + phosphate [cytosol]
   Genes: (BCER98_RS04955 or BCER98_RS01290 or BCER98_RS01120) or (BCER98_RS03120 or BCER98_RS01110 or opp3C or opp4C) or (BCER98_RS01285 or BCER98_RS04950 or BCER98_RS01115 or BCER98_RS03135) or (opp4A or BCER98_RS11410 or BCER98_RS01270 or BCER98_RS09945 or BCER98_RS07680 or BCER98_RS01125 or BCER98_RS08020 or BCER98_RS07565 or BCER98_RS11415 or BCER98_RS04965)
   MetaNetX MNXR66732

83. Glycine betaine transport via ABC system
   ATP [cytosol] + glycine betaine [extracellular space] + H2O [cytosol] → ADP [cytosol] + glycine betaine [cytosol] + H+ [cytosol] + phosphate [cytosol]
   Genes: (BCER98_RS09830 and BCER98_RS09825 and BCER98_RS09820) or BCER98_RS09825
   MetaNetX MNXR2744

84. Glycine betaine transport via proton symport, reversible
   glycine betaine [extracellular space] + H+ [extracellular space] ⇌ glycine betaine [cytosol] + H+ [cytosol]
   Genes: opuD or opuD
   MetaNetX MNXR2745

85. glycerol-3-phosphate transport in via proton symport irreversible
   Glycerol 3-phosphate [extracellular space] + H+ [extracellular space] → Glycerol 3-phosphate [cytosol] + H+ [cytosol]
   Genes: glpT or glpT

86. Gly-Cys ABC transporter
   ATP [cytosol] + Gly-Cys [extracellular space] + H2O [cytosol] → ADP [cytosol] + Gly-Cys [cytosol] + H+ [cytosol] + phosphate [cytosol]
   Genes: (BCER98_RS01290 or BCER98_RS04955 or BCER98_RS01120) or (BCER98_RS03120 or BCER98_RS01110 or opp3C or opp4C) or (BCER98_RS01115 or BCER98_RS03135 or BCER98_RS04950 or BCER98_RS01285) or (BCER98_RS01125 or BCER98_RS09945 or BCER98_RS07680 or BCER98_RS11410 or BCER98_RS01270 or opp4A or BCER98_RS04965 or BCER98_RS07565 or BCER98_RS11415 or BCER98_RS08020)
   MetaNetX MNXR29608

87. Glycerol Transport via Channel
   Glycerol [cytosol] ⇌ Glycerol [extracellular space]
   Genes: BCER98_RS04490
   MetaNetX MNXR100343

88. Glycyl-L-glutamine transport via ABC system
   ATP [cytosol] + Glycyl-L-glutamine [extracellular space] + H2O [cytosol] → ADP [cytosol] + Glycyl-L-glutamine [cytosol] + H+ [cytosol] + phosphate [cytosol]
   Genes: (BCER98_RS01290 or BCER98_RS04955 or BCER98_RS01120) or (BCER98_RS03120 or opp3C or BCER98_RS01110 or opp4C) or (BCER98_RS01285 or BCER98_RS04950 or BCER98_RS03135 or BCER98_RS01115) or (BCER98_RS01270 or BCER98_RS11410 or opp4A or BCER98_RS01125 or BCER98_RS07680 or BCER98_RS09945 or BCER98_RS08020 or BCER98_RS04965 or BCER98_RS11415 or BCER98_RS07565)
   MetaNetX MNXR66739

89. Glycyl-L-glutamate transport via ABC system
   ATP [cytosol] + Glycyl-L-glutamate [extracellular space] + H2O [cytosol] → ADP [cytosol] + Glycyl-L-glutamate [cytosol] + H+ [cytosol] + phosphate [cytosol]
   Genes: (BCER98_RS01290 or BCER98_RS04955 or BCER98_RS01120) or (BCER98_RS03120 or opp3C or BCER98_RS01110 or opp4C) or (BCER98_RS01285 or BCER98_RS04950 or BCER98_RS03135 or BCER98_RS01115) or (BCER98_RS08020 or BCER98_RS07565 or BCER98_RS11415 or BCER98_RS04965 or opp4A or BCER98_RS11410 or BCER98_RS01270 or BCER98_RS09945 or BCER98_RS07680 or BCER98_RS01125)
   MetaNetX MNXR66729

90. Transport of Glycylleucine by the Apical Pept1 Amino Acid Transporters
   Glycylleucine [extracellular space] + H+ [extracellular space] → Glycylleucine [cytosol] + H+ [cytosol]
   Genes: (BCER98_RS01290 or BCER98_RS04955 or BCER98_RS01120) or (opp4C or BCER98_RS03120 or opp3C or BCER98_RS01110) or (BCER98_RS01285 or BCER98_RS04950 or BCER98_RS03135 or BCER98_RS01115) or (BCER98_RS08020 or BCER98_RS04965 or BCER98_RS11415 or BCER98_RS07565 or BCER98_RS01270 or BCER98_RS11410 or opp4A or BCER98_RS01125 or BCER98_RS07680 or BCER98_RS09945)
   MetaNetX MNXR100350